Ribosome biogenesis in eukaryotes - Microbacterium sp. No. 7
KEGG pathway mio03008
Organism: Microbacterium sp. No. 7 (Prokaryotes > Bacteria > Actinomycetota > Microbacterium)
Genes are placed on KEGG's reference pathway by orthology. The organism may not use every step.
Class: Genetic Information Processing > Translation

[Genes]
- AOA12_09435: ribonuclease III [K03685; EC 3.1.26.3]
- AOA12_10260: oligoribonuclease [K13288; EC 3.1.-.-]
